Organism: Kaistella haifensis DSM 19056. Proteins placed by automatic annotation (unreviewed entries).

Member: 3-deoxy-8-phosphooctulonate synthase (EC 2.5.1.55). Genes: AP75_04000 (A0A246BAX3)
  D-arabinose 5-phosphate + phosphoenolpyruvate + H2O = 3-deoxy-alpha-D-manno-2-octulosonate-8-phosphate + phosphate [RHEA:14053]

Pathway: lipopolysaccharide biosynthesis (bacterial outer membrane biogenesis) in Kaistella haifensis DSM 19056.
